EMBL GEMs Methylobacillus glycogenes JCM 2850: genome-scale metabolic model of Methylobacillus glycogenes JCM 2850
Built automatically with CarveMe from the RefSeq genome (Machado et al. 2018, PMID 30192979).

The model has 1307 reactions, 1012 metabolites and 451 genes. Metabolites by compartment: cytosol 703, periplasm 192, extracellular space 117.
The model file names no subsystems; reactions are grouped by the subsystem or pathway that their identifiers have in BiGG, VMH, KEGG or MetaCyc, so a group may be only a fragment of its pathway.

Subsystems (reactions, genes):
- Glycerophospholipid metabolism: 191, 13
- Exchange and demand reactions: 116, 0
- Cofactor and Prosthetic Group Biosynthesis: 105, 83
- Cell Envelope Biosynthesis: 104, 29
- Transport, Inner Membrane: 96, 30
- Nucleotide Salvage Pathway: 69, 42
- Transport, Outer Membrane Porin: 61, 2
- Lipopolysaccharide Biosynthesis / Recycling: 48, 23
- Alternate Carbon Metabolism: 37, 29
- Membrane Lipid Metabolism: 36, 10
- Transport: 34, 10
- Inorganic Ion Transport and Metabolism: 30, 12
- Murein Recycling: 27, 18
- Purine and Pyrimidine Biosynthesis: 23, 18
- Transport, extracellular: 22, 10
- Transport, Outer Membrane: 18, 10
- Tyrosine, Tryptophan, and Phenylalanine Metabolism: 16, 13
- Valine, leucine, and isoleucine metabolism: 14, 5
- Arginine and proline metabolism: 13, 10
- Glycolysis / Gluconeogenesis: 13, 13
- Threonine and Lysine Metabolism: 12, 10
- Folate Metabolism: 12, 8
- Murein Biosynthesis: 12, 5
- Methionine Metabolism: 11, 8
- Pentose phosphate pathway: 11, 9
- PHAs Metabolism: 10, 1
- Cysteine Metabolism: 9, 16
- Histidine metabolism: 9, 13
- Pyruvate metabolism: 7, 5
- Oxidative Phosphorylation: 7, 10
- Glycine and Serine Metabolism: 6, 3
- Reactions with no subsystem: 6, 5
- Nitrogen metabolism: 5, 3
- Phosphate and sulfur: 5, 1
- Citric Acid Cycle: 5, 4
- NAD Metabolism: 5, 3
- Alanine and Aspartate Metabolism: 4, 5
- Glutamate metabolism: 4, 3
- Vitamins and Cofactor Biosynthesis: 4, 1
- Amino acids and related molecules: 4, 2
- Nucleotide Metabolism: 3, 2
- Sulfur metabolism: 3, 1
- Carbohydrates and related molecules: 3, 1
- Folate biosynthesis: 3, 2
- Energy Metabolism: 3, 2
- Methylglyoxal Metabolism: 3, 2
- Glycine, serine, alanine, and threonine metabolism: 3, 1
- Mannan Metabolism: 3, 1
- Nucleotides and nucleic acids: 2, 1
- Purine synthesis: 2, 1
- Thiamine metabolism: 2, 0
- Aromatic Compound degradation: 2, 0
- Putative Transporters: 2, 2
- Purine metabolism: 2, 1
- Riboflavin metabolism: 2, 2
- Fatty Acid Metabolism: 2, 0
- Fructose and mannose metabolism: 2, 1
- Glutathione metabolism: 2, 1
- Biomass and maintenance functions: 2, 2
- Amino Acid Metabolism: 2, 1
- TCA cycle: 2, 1
- Gluconeogenesis: 2, 1
- Anaplerotic Reactions: 2, 3
- Respiration: 2, 1
- Vitamins & Cofactor Biosynthesis: 1, 1
- Propanoate metabolism: 1, 0
- Coenzymes and prosthetic groups: 1, 0
- Purine metabolism (De novo): 1, 2
- Stickland Reaction: 1, 1
- Glycerolipid metabolism: 1, 1
- Redox Metabolism: 1, 1
- Ubiquinone Biosynthesis: 1, 0
- Phenylalanine, tyrosine and tryptophan biosynthesis: 1, 0
- beta-Alanine metabolism: 1, 0
- Transport, ABC system: 1, 0
- Alternate Carbon and Nitrogen source, Amines and Polyamines Metabolism: 1, 1
- Pyrimidine metabolism: 1, 1
- Methane metabolism: 1, 2
- Membrane bioenergetics: 1, 0
- Butanoate metabolism: 1, 2
- Channel-type facilitator: 1, 5
- Polyprenyl Metabolism: 1, 0
- Inositol phosphate metabolism: 1, 0
- 1 2 Propanediol Catabolism: 1, 0
- Starch and sucrose metabolism: 1, 0
- Nitrite metabolism: 1, 1
- CoA Biosynthesis: 1, 0
- Pyridoxine Metabolism: 1, 0
- Nucleotides: 1, 2
- Glycogen and sucrose metabolism: 1, 1
- FUM transport: 1, 0
- Cofactor and Prosthetic Group Metabolism: 1, 3
- Tryptophan metabolism: 1, 2
- Aminosugar metabolism: 1, 0

Biomass reaction Biomass reaction: 0.000215957 10-Formyltetrahydrofolate + 0.497466 L-Alanine + 0.000215957 S-Adenosyl-L-methionine + 0.286451 L-Arginine + 0.233442 L-Asparagine + 0.233442 L-Aspartate + 52.4155 ATP + 0.00504062 Calcium + 0.00504062 Chloride + 0.000557809 Coenzyme A + 9.68419e-05 Co2+ + 0.129292 CTP + 0.000686609 Cu2+ + 0.0886878 L-Cysteine + 0.0253397 DATP + 0.0261638 DCTP + 0.0261638 DGTP + 0.0253397 DTTP + 0.000215957 Flavin adenine dinucleotide oxidized + 0.00650293 Fe2+ + 0.00756142 Fe3+ + 0.254849 L-Glutamine + 0.254849 L-Glutamate + 0.59329 Glycine + 0.208303 GTP + 47.0666 H2O + 0.0917461 L-Histidine + 0.281354 L-Isoleucine + 0.189029 Potassium + 0.436303 L-Leucine + 0.332324 L-Lysine + 0.148832 L-Methionine + 0.00840103 Magnesium + 0.000215957 5,10-Methylenetetrahydrofolate + 0.000669178 Mn2+ + 9.68419e-05 Menaquinol 8 + 0.00177318 Nicotinamide adenine dinucleotide + 0.000432883 Nicotinamide adenine dinucleotide phosphate + 0.179414 L-Phenylalanine + 0.214074 L-Proline + 0.000215957 Pyridoxal 5'-phosphate + 0.000215957 Riboflavin + 0.208977 L-Serine + 0.004201 Sulfate + 0.000215957 5,6,7,8-Tetrahydrofolate + 0.000215957 Thiamine diphosphate + 0.245675 L-Threonine + 0.0550478 L-Tryptophan + 0.133541 L-Tyrosine + 0.0968419 Undecaprenyl-diphospho-N-acetylmuramoyl-(N-acetylglucosamine)-L-ala-D-glu-meso-2,6-diaminopimeloyl-D-ala-D-ala + 0.139553 UTP + 0.409798 L-Valine + 0.000330231 Zinc => 52.2462 ADP + 52.2462 H+ + 52.242 Phosphate + 0.749462 Diphosphate